Creatine biosynthesis in Enhydra lutris kenyoni

Class: Amine and polyamine biosynthesis. Proteins placed by automatic annotation (unreviewed entries).

Sub-pathway: creatine from L-arginine and glycine
Step 1 of 2: glycine amidinotransferase (EC 2.1.4.1). Genes: LOC111160090 (A0A2Y9KX45)
  L-arginine + glycine = guanidinoacetate + L-ornithine [RHEA:13201]
  4-aminobutanoate + L-arginine = 4-guanidinobutanoate + L-ornithine [RHEA:75939]
  beta-alanine + L-arginine = 3-guanidinopropanoate + L-ornithine [RHEA:75943]
  taurine + L-arginine = taurocyamine + L-ornithine [RHEA:75947]
Step 2 of 2: guanidinoacetate N-methyltransferase (EC 2.1.1.2). Genes: LOC111161694 (A0A2Y9LHU5)
  guanidinoacetate + S-adenosyl-L-methionine = creatine + S-adenosyl-L-homocysteine + H(+) [RHEA:10656]
